# Ribosome biogenesis in eukaryotes - Larimichthys crocea (large yellow croaker)
KEGG pathway lco03008
Organism: Larimichthys crocea (large yellow croaker) (Eukaryotes > Animals > Fishes > other Teleostei)
Genes are placed on KEGG's reference pathway by orthology. The organism may not use every step.
Class: Genetic Information Processing > Translation

[Genes]
  pop1 (104931573): ribonucleases P/MRP protein subunit POP1 [K01164; EC 3.1.26.5]
  csnk2a4 (104930306): casein kinase II subunit alpha [K03097; EC 2.7.11.1]
  csnk2a2b (104935926): casein kinase II subunit alpha' [K03097; EC 2.7.11.1]
  104936505: casein kinase II subunit alpha'-like [K03097; EC 2.7.11.1]
  csnk2b (104922521): casein kinase II subunit beta [K03115]
  104925497: casein kinase II subunit beta [K03115]
  eif6 (104937147): translation initiation factor 6 [K03264]
  pop5 (104939134): ribonuclease P/MRP protein subunit POP5 [K03537; EC 3.1.26.5]
  pop4 (104934213): ribonuclease P protein subunit p29 isoform X1 [K03538; EC 3.1.26.5]
  rpp30 (104938343): ribonuclease P protein subunit p30 isoform X1 [K03539; EC 3.1.26.5]
  drosha (104930273): ribonuclease 3 [K03685; EC 3.1.26.3]
  gtpbp4 (104935537): nucleolar GTP-binding protein [K06943]
  riok1 (104932668): serine/threonine-protein kinase RIO1 [K07178; EC 2.7.11.1]
  riok2 (104921217): serine/threonine-protein kinase RIO2 [K07179; EC 2.7.11.1]
  nmd3 (109136606): 60S ribosomal export protein NMD3 [K07562]
  ran (104937671): RAN, member RAS oncogene family [K07936]
  rcl1 (104936367): RNA 3'-terminal phosphate cyclase-like protein [K11108]
  gar1 (104917908): H/ACA ribonucleoprotein complex subunit 1 [K11128]
  nhp2 (104936851): H/ACA ribonucleoprotein complex subunit 2 [K11129]
  nop10 (104933541): H/ACA ribonucleoprotein complex subunit 3 [K11130]
  dkc1 (104936568): H/ACA ribonucleoprotein complex subunit 4 [K11131; EC 5.4.99.-]
  xrn1 (104929169): 5'-3' exoribonuclease 1 isoform X1 [K12618; EC 3.1.13.-]
  xrn2 (104939755): 5'-3' exoribonuclease 2 [K12619; EC 3.1.13.-]
  snu13 (104918064): U4/U6 small nuclear ribonucleoprotein SNU13 [K12845]
  rexo2 (104937127): oligoribonuclease [K13288; EC 3.1.-.-]
  nxf1a (104925535): nuclear RNA export factor 1 isoform X4 [K14284]
  nxt2 (104922445): NTF2-related export protein 2 [K14285]
  xpo1a (104918519): exportin-1 [K14290]
  xpo1b (104925896): exportin-1 isoform X2 [K14290]
  113745186: small nucleolar RNA U3 [K14483]
  nat10 (104940674): N-acetyltransferase 10 [K14521; EC 2.3.1.-]
  rpp38 (104923048): ribonuclease P protein subunit p38 [K14523; EC 3.1.26.5]
  104926952: uncharacterized protein LOC104926952 [K14525; EC 3.1.26.5]
  rpp25l (104939958): ribonuclease P protein subunit p25-like protein [K14525; EC 3.1.26.5]
  104940672: ribonuclease P protein subunit p25-like protein [K14525; EC 3.1.26.5]
  pop7 (104932934): ribonuclease P protein subunit p20 [K14527; EC 3.1.26.5]
  rpp40 (104932669): ribonuclease P protein subunit p40 isoform X3 [K14530; EC 3.1.26.5]
  efl1 (104935231): ribosome assembly protein 1 [K14536; EC 3.6.5.-]
  gnl2 (104919584): nuclear GTP-binding protein [K14537]
  gnl3l (104939581): nuclear GTP-binding protein [K14538]
  gnl3 (104940162): nuclear GTP-binding protein [K14538]
  lsg1 (104923516): large subunit GTPase 1 [K14539; EC 3.6.1.-]
  nol6 (104918088): U3 small nucleolar RNA-associated protein 22 [K14544]
  rrp7a (104938953): ribosomal RNA-processing protein 7 [K14545]
  wdr43 (104924768): U3 small nucleolar RNA-associated protein 5 [K14546]
  utp4 (104930144): U3 small nucleolar RNA-associated protein 4 [K14548]
  utp15 (104922968): U3 small nucleolar RNA-associated protein 15 [K14549]
  heatr1 (104938906): U3 small nucleolar RNA-associated protein 10 [K14550]
  wdr75 (104925865): NET1-associated nuclear protein 1 (U3 small nucleolar RNA-associated protein 17) [K14552]
  utp18 (104936295): U3 small nucleolar RNA-associated protein 18 [K14553]
  wdr36 (104937370): U3 small nucleolar RNA-associated protein 21 [K14554]
  tbl3 (104918833): U3 small nucleolar RNA-associated protein 13 [K14555]
  wdr3 (104921492): U3 small nucleolar RNA-associated protein 12 [K14556]
  utp6 (104929846): U3 small nucleolar RNA-associated protein 6 [K14557]
  pwp2h (104940033): periodic tryptophan protein 2 [K14558]
  mphosph10 (104919243): U3 small nucleolar ribonucleoprotein protein MPP10 [K14559]
  imp3 (104920914): U3 small nucleolar ribonucleoprotein protein IMP3 [K14560]
  imp4 (104930865): U3 small nucleolar ribonucleoprotein protein IMP4 [K14561]
  fbl (104936138): rRNA 2'-O-methyltransferase fibrillarin [K14563; EC 2.1.1.-]
  nop56 (104928916): nucleolar protein 56 [K14564]
  nop58 (104926403): nucleolar protein 58 [K14565]
  fcf1 (104921342): U3 small nucleolar RNA-associated protein 24 [K14566]
  si:dkey-251i10.3 (104939863): U3 small nucleolar RNA-associated protein 14 [K14567]
  emg1 (104929009): ribosomal RNA small subunit methyltransferase NEP1 [K14568; EC 2.1.1.260]
  bms1 (104924321): ribosome biogenesis protein BMS1 [K14569]
  zgc:152968 (104919005): RNA exonuclease [K14570; EC 3.1.-.-]
  rexo5 (104921194): RNA exonuclease [K14570; EC 3.1.-.-]
  rexo1 (109141552): RNA exonuclease [K14570; EC 3.1.-.-]
  nvl (104924871): ribosome biogenesis ATPase [K14571]
  mdn1 (104924077): midasin [K14572]
  rbm28 (104918150): nucleolar protein 4 [K14573]
  sbds (109141671): ribosome maturation protein SDO1 [K14574]
  afg2a (104931007): ATPase family gene 2 protein homolog A [K14575]
  ak6 (104937433): adenylate kinase isoenzyme 6 [K18532; EC 2.7.4.3]
